MapMan bin: RNA homeostasis > mRNA silencing > miRNA pathway > miRNA biogenesis > DCL1-HYL1 miRNA biogenesis complex > scaffold factor *(CARP9) of HYL1-DCL1 association
Species: Solanum tuberosum
Database: MapMan bin assignment (Mercator4 v7, UniTato)
Identifier: 16.5.1.1.1.5
Parent bin: RNA homeostasis > mRNA silencing > miRNA pathway > miRNA biogenesis > DCL1-HYL1 miRNA biogenesis complex

Genes assigned to this bin (1):
- Soltu.DM.03G036110
